A KEGG organism pathway
Organism: Desulfobacula toluolica (Prokaryotes > Bacteria > Thermodesulfobacteriota > Desulfobacula)
Projected from a reference pathway through KEGG orthologs, so not all of it need apply to this organism.

[Genes]
  trpE (TOL2_C22500): TrpE: anthranilate synthase, component I [K01657; EC 4.1.3.27]
  trpG (TOL2_C22510): TrpG: anthranileta synthase, component II 2.6.1.85 [K01658; EC 4.1.3.27]
  aroF (TOL2_C07460): AroF: phospho-2-dehydro-3-deoxyheptonate aldolase [K01626; EC 2.5.1.54]
  TOL2_C10740: two component system response regulator, sigma54-specific [K07715]
  TOL2_C10600: pyridoxal-dependent decarboxylase family protein [K01580; EC 4.1.1.15]
  TOL2_C08820: extracellular solute-binding protein, family 1 [K02055]
  TOL2_C14720: Leu/Ile/Val-binding protein [K01999]
  livJ (TOL2_C02430): LivJ: Leu/Ile/Val-binding protein [K01999]
  livK3 (TOL2_C21700): LivK3: leucine-specific-binding protein [K01999]
  livJ2 (TOL2_C06830): LivJ2: ABC-transporter Leu/Ile/Val/Thre/Ala-binding protein [K01999]
  TOL2_C14610: ABC-type branched-E47chain amino acid transporter, periplasmic binding protein [K01999]
  TOL2_C29390: extracellular ligand-binding receptor [K01999]
  livH (TOL2_C02420): LivH: high-affinity branched-chain amino acid transport system permease protein [K01997]
  livH3 (TOL2_C21710): LivH3: high-affinity branched-chain amino acid transport system, permease protein [K01997]
  livH2 (TOL2_C06850): LivH2: branched-chain amino acid ABC transport system permease protein [K01997]
  livM (TOL2_C02410): LivM: high-affinity branched-chain amino acid transport system permease protein [K01998]
  livM2 (TOL2_C06840): LivM2: branched-chain amino acid ABC transporter, permease protein [K01998]
  livM3 (TOL2_C21720): LivM3: high-affinity branched-chain amino acid transport system, permease protein [K01998]
  livG (TOL2_C02400): LivG: High-affinity branched-chain amino acid transport ATP-binding protein [K01995]
  livG3 (TOL2_C21730): LivG3: high-affinity branched-chain amino acid transport system, ATP-binding protein [K01995]
  livG2 (TOL2_C06870): LivG2: high affinity branched-chain amino acid transporter ATP-binding protein [K01995]
  livF (TOL2_C02390): LivF: High-affinity branched-chain amino acid transport ATP-binding protein [K01996]
  livF2 (TOL2_C06820): LivF2: high-affinity branched-chain amino acid transport ATP-binding protein [K01996]
  livF3 (TOL2_C21740): LivF3: high-affinity branched-chain amino acid transport system, ATP-binding protein [K01996]
  lcfB (TOL2_C26900): LcfB: long-chain-fatty-acid--CoA ligase [K01897; EC 6.2.1.3]
  lcfB2 (TOL2_C27090): LcfB2: long-chain-fatty-acid--CoA ligase [K01897; EC 6.2.1.3]
  lcfB5 (TOL2_C27650): LcfB5: long-chain-fatty-acid--CoA ligase [K01897; EC 6.2.1.3]
  TOL2_C06860: long-chain fatty acid CoA-ligase [K01897; EC 6.2.1.3]
  lcfB3 (TOL2_C27260): LcfB3: long-chain-fatty-acid--CoA ligase [K01897; EC 6.2.1.3]
  lcfB4 (TOL2_C27460): LcfB4: long-chain-fatty-acid--CoA ligase [K01897; EC 6.2.1.3]
  menE (TOL2_C38520): MenE: predicted 2-succinylbenzoate-CoA ligase [K01897; EC 6.2.1.3]
  fadD (TOL2_C37120): FadD: long-chain-fatty-acid--CoA ligase [K01897; EC 6.2.1.3]
  TOL2_C04760: uncharacterized cyclic nucleotide-binding protein [K10914]
  TOL2_C18800: cyclic nucleotide-binding protein [K10914]
  TOL2_C23790: cyclic nucleotide-binding protein, related to crp family regulaotors [K10914]
  ribD (TOL2_C33700): RibD: riboflavin synthesis protein D [K11752; EC 3.5.4.26, 1.1.1.193]
  TOL2_C11510: conserved uncharacterized membrane protein, DUF606 [K09936]
  gsiB (TOL2_C03110): GsiB: predicted glutathione-binding protein gsiB [K02035]
  gsiB2 (TOL2_C10110): GsiB2: glutathione-binding protein, precursor [K02035]
  TOL2_C15670: peptide ABC transporter, periplasmic peptide-binding protein [K02035]
  TOL2_C39010: predicted oligopeptide/dipeptide ABC transporter, perilasmic binding protein [K02035]
  TOL2_C15080: ABC-type dipeptide transport system, periplasmic component [K02035]
  TOL2_C15700: peptide ABC transporter, permease protein [K02033]
  TOL2_C39020: predicted oligopeptide/dipeptide ABC transporter, permease protein [K02033]
  TOL2_C15690: peptide ABC transporter, permease protein [K02034]
  TOL2_C39030: predicted oligopeptide/dipeptide ABC transporter, permease protein [K02034]
  TOL2_C22340: predicted peptide ABC transporter, ATP-binding protein [K02031]
  TOL2_C39040: predicted oligopeptide/dipeptide ABC transporter, ATPase subunit [K02031, K02032]
  TOL2_C15680: peptide ABC transporter, ATP-binding protein [K02031, K02032]
  TOL2_C22360: peptide ABC transporter, ATP-binding protein [K02032]
  oxaA (TOL2_C41050): OxaA: inner membrane protein [K03217]
  secE (TOL2_C34940): SecE: predicted preprotein translocase, subunit E [K03073]
  secG (TOL2_C22080): SecG: preprotein translocase, subunit [K03075]
  secY (TOL2_C34630): SecY: preprotein translocase, subunit Y [K03076]
  TOL2_C14430: YajC: predicted preprotein translocase, subunit [K03210]
  secA (TOL2_C30010): SecA: protein translocase, subunit A [K03070; EC 7.4.2.8]
  ftsY (TOL2_C22160): FtsY: signal recognition particle-docking protein [K03110]
  ffh (TOL2_C33490): Ffh: signal recognition particle protein [K03106; EC 3.6.5.4]

[Compounds on the reference map, across all species]
Oxygen; Orthophosphate; Sulfate; Succinate semialdehyde; 4-Aminobutanoate; L-Noradrenaline; L-Adrenaline; L-Fucose; N-Butyryl-L-homoserine lactone; N-(3-Oxooctanoyl)homoserine lactone; N-Heptanoylhomoserine lactone; N-(3-Hydroxy-7-cis-tetradecenoyl)homoserine lactone; 2-Heptyl-3-hydroxy-quinolone; AI-2; 3',5'-Cyclic diGMP; CAI-1; N-Acyl-L-homoserine lactone; cis-11-Methyl-2-dodecenoic acid; 2-Heptyl-4(1H)-quinolone; N-(4-Coumaroyl)-L-homoserine lactone; (4S)-4-Hydroxy-5-phosphooxypentane-2,3-dione; N-(3-Hydroxybutanoyl)-L-homoserine lactone; N-Hexanoyl-L-homoserine lactone; N-(3-Oxohexanoyl)-L-homoserine lactone; N-Octanoyl-L-homoserine lactone; N-3-Hydroxyoctanoyl-L-homoserine lactone; N-3-Oxo-dodecanoyl-L-homoserine lactone; cis-2-Dodecenoic acid; AIP-1; CSP; CSP; Blp; SHP2; SHP3; cCF10; iCF10; cAD1; iAD1; ComX pheromone; PhrA pentapeptide; PhrC pentapeptide; PhrE pentapeptide; PhrF pentapeptide; PhrG pentapeptide; PhrH pentapeptide; PhrK pentapeptide; NprX peptide; PapR peptide; AIP-2; AIP-3; AIP-4; AgrD peptide; AgrD1 peptide; GBAP; R-THMF

The pathway described above: Quorum sensing - Desulfobacula toluolica
KEGG pathway dto02024
Class: Cellular Processes > Cellular community - prokaryotes

Quorum sensing (QS) is a regulatory system that allows bacteria to share information about cell density and adjust gene expression accordingly. All QS bacteria produce and release chemical signal molecules called autoinducers (AIs) that increase in concentration as a function of cell density. The most commonly studied AIs belong to one of the following three categories: acylated homoserine lactones, also referred to as AI-1, used by Gram-negative bacteria; peptide signals, used by Gram-positive bacteria; and AI-2, used by both Gram-negative and Gram-positive bacteria. QS can be divided into at least 4 steps: production of AIs by the bacterial cell; release of AIs, either actively or passively, into the surrounding environment; recognition of AIs by specific receptors; and leading to changes in gene regulation once they exceed a threshold concentration. The processes controlled by QS include virulence, competence, conjugation, antibiotic production, motility, sporulation, and biofilm formation.

[Related pathways]
  Flagellar assembly
